# Nucleotide metabolism > purines > extracellular ATP > ATP exporter (ANT1)

Organism: Fragaria vesca
Source: MapMan bin assignment (PLAZA 5.0)

Genes assigned to this bin (1):
- FvH4_2g31710

Identifier: 6.1.6.1
Parent bin: Nucleotide metabolism > purines > extracellular ATP
